Organism: Kalanchoe fedtschenkoi
Source: KfedtschenkoiCyc enzyme list, placed on PMN pathways by enzyme name (computationally predicted pathway/genome database)

Reactions in order:
1. campesterol => campest-4-en-3β-ol (EC 5.3.3.1)
   no enzyme is linked to this step in the database
2. campest-4-en-3β-ol + NAD+ => campest-4-en-3-one + NADH + H+ (EC 1.1.1.357)
   no enzyme is linked to this step in the database
3. H+ + campest-4-en-3-one + dioxygen + NADPH => (22α)-hydroxy-campest-4-en-3-one + H2O + NADP+ (EC 1.14.13)
   enzyme: campest-4-en-3-one hydroxylase, encoded by Kaladp0011s0322, Kaladp0024s0675, Kaladp0045s0535
4. H+ + campesterol + dioxygen + NADPH => (22α)-hydroxy-campesterol + H2O + NADP+ (EC 1.14.13)
   enzyme: campesterol,NADPH:oxygen oxidoreductase, encoded by Kaladp0011s0322, Kaladp0024s0675, Kaladp0045s0535
5. (22α)-hydroxy-campesterol + an oxidized electron carrier => (22α)-hydroxy-campest-4-en-3-one + a reduced two electron carrier (EC 1.1.99)
   no enzyme is linked to this step in the database
6. H+ + (22α)-hydroxy-campest-4-en-3-one + NADPH => (22S,24R)-22-hydroxy-5α-ergostan-3-one + NADP+ (EC 1.3.1)
   no enzyme is linked to this step in the database
   follows step 3
7. H+ + campest-4-en-3-one + NADPH => (5α)-campestan-3-one + NADP+ (EC 1.3.1)
   no enzyme is linked to this step in the database
   follows step 2
8. H+ + (5α)-campestan-3-one + dioxygen + NADPH => (22S,24R)-22-hydroxy-5α-ergostan-3-one + H2O + NADP+ (EC 1.14.13)
   no enzyme is linked to this step in the database
9. (22S,24R)-22-hydroxy-5α-ergostan-3-one + a reduced two electron carrier => 6-deoxocathasterone + an oxidized electron carrier (EC 1.1)
   no enzyme is linked to this step in the database
   follows step 6
10. (5α)-campestan-3-one + a reduced two electron carrier => campestanol + an oxidized electron carrier (EC 1.1)
   no enzyme is linked to this step in the database
   follows step 7
11. H+ + campestanol + dioxygen + NADPH => 6-deoxocathasterone + H2O + NADP+ (EC 1.14.13)
   enzyme: campestanol hydroxylase, encoded by Kaladp0011s0322, Kaladp0024s0675, Kaladp0045s0535
12. 6-deoxocathasterone + dioxygen + a reduced two electron carrier => 6-deoxoteasterone + H2O + an oxidized electron carrier (EC 1.14.99)
   enzyme: 6-deoxocathasterone hydroxylase, encoded by Kaladp0045s0210, Kaladp0092s0070
   follows step 9
13. 6-deoxoteasterone + an oxidized electron carrier => 3-dehydro-6-deoxoteasterone + a reduced two electron carrier (EC 1.1)
   no enzyme is linked to this step in the database
14. (22S,24R)-22-hydroxy-5α-ergostan-3-one + dioxygen + NADPH + H+ => 3-dehydro-6-deoxoteasterone + NADP+ + H2O (EC 1.14.13.112)
   enzyme: (22S)-22-hydroxy-5alpha-campestan-3-one C-23 hydroxylase, encoded by Kaladp0064s0021, Kaladp0092s0229
   follows step 6
15. H+ + (22α)-hydroxy-campest-4-en-3-one + NADPH + dioxygen => (22R,23R)-22,23-dihydroxy-campest-4-en-3-one + NADP+ + H2O (EC 1.14.13)
   enzyme: (22S)-22-hydroxy-campest-4-en-3-one C-23 hydroxylase, encoded by Kaladp0064s0021, Kaladp0092s0229
   follows step 5
16. H+ + (22α)-hydroxy-campesterol + NADPH + dioxygen => (22R,23R)-22,23-dihydroxycampesterol + NADP+ + H2O (EC 1.14.13)
   enzyme: (22S)-22-hydroxy-campesterol C-23 hydroxylase, encoded by Kaladp0064s0021, Kaladp0092s0229
   follows step 4
17. (22R,23R)-22,23-dihydroxycampesterol + an oxidized electron carrier => (22R,23R)-22,23-dihydroxy-campest-4-en-3-one + a reduced two electron carrier (EC 1.1.99)
   no enzyme is linked to this step in the database
18. (22R,23R)-22,23-dihydroxy-campest-4-en-3-one + a reduced two electron carrier => 3-dehydro-6-deoxoteasterone + an oxidized electron carrier (EC 1.1)
   no enzyme is linked to this step in the database
   follows step 15
19. 3-dehydro-6-deoxoteasterone + a reduced two electron carrier => 6-deoxotyphasterol + an oxidized electron carrier (EC 1.1)
   no enzyme is linked to this step in the database
   follows step 14, 13
20. a reduced two electron carrier + (22S,24R)-22-hydroxy-5α-ergostan-3-one => 3-epi-6-deoxocathasterone + an oxidized electron carrier (EC 1.1.99)
   no enzyme is linked to this step in the database
   follows step 6
21. H+ + 3-epi-6-deoxocathasterone + NADPH + dioxygen => 6-deoxotyphasterol + NADP+ + H2O (EC 1.14.13)
   enzyme: 3-epi-6-deoxocathasterone C-23 hydroxylase, encoded by Kaladp0064s0021, Kaladp0092s0229

Genes (7): Kaladp0011s0322, Kaladp0024s0675, Kaladp0045s0535, Kaladp0045s0210, Kaladp0092s0070, Kaladp0064s0021, Kaladp0092s0229

This is the pathway brassinosteroid biosynthesis II

Identifier: PWY-2582
Synonyms: brassinosteroid biosynthesis - C-22 oxidation branch
Pathway class: Brassinosteroid Biosynthesis
Part of: superpathway of C28 brassinosteroid biosynthesis
Linked pathways: 6-deoxotyphasterol -> brassinosteroid biosynthesis I
Evidence in the reference record: experimental
References: PMID 10377996, 12376657, 17138693

Summary (from the reference record of this pathway):
Brassinosteroids are steroidal hormones that regulate the growth and development of plants. Brassinosteroids are C27, C28 and C29 steroids depending on their C-24 alkyl substituents. More than 50 free, naturally occurring brassinosteroids have been identified in plants, of which brassinolide (BL) is the most biologically active C28, and together with its C28 congeners, is distributed widely in the plant kingdom [PMID 15012241]. The biosynthesis pathway of brassinolide was initially elucidated using cultured Catharanthus roseus cells. Extensive metabolic studies suggested parallel-branched brassinolide pathways, namely the early and late C-6 oxidation pathways [PMID 14502988]. It has been proposed that the late C-6 oxidation pathway plays a predominant role in the light, whereas the early C-6 oxidation pathway is dominant in the dark (see brassinosteroid biosynthesis I) [PMID 10982435]. Recent studies suggest that there is a crosstalk between these parallel pathways, implying that they are not totally autonomous. The operation of an early C-22 oxidation branch of the brassinosteroid biosynthetic pathway has also been demonstrated [PMID 12376657]. The existence of this alternative biosynthesis branch has been postulated from the study of the Arabidopsis thaliana sax1 and det2 mutants. This novel bypass pathway is composed of C22-hydroxylated compounds. The sax1 phenotype could be rescued by application of synthetic 22α-hydroxy-campest-4-en-3-one and 22α-hydroxy-5α-campestan-3-one. These compounds have since been detected in planta [PMID 12376657, 11489171]. This C22α-hydroxy pathway seems to be active in the dark as, under those conditions, its compounds can also phenotypically restore dwf4 and det2 [PMID 10377996]. The Arabidopsis DWF4 which encodes a CYP90B1 monooxygenase was subsequently cloned. In vitro kinetic analysis showed that the Km value for campesterol was 9 times lower than that for campestanol, and that the catalytic efficiency (Kcat/Km) for campesterol was 325 times higher than that for campestanol [PMID 16460510]. In Arabidopsis seedlings, the concentration of campesterol was found to be 58 times higher than that of campestanol. Taken together it suggests that campesterol is the major substrate of CYP90B1 and that the C-22 hydroxylation branch is the main route of brassinosteroid biosynthesis in plants (at least in Arabidopsis) [PMID 16460510]. Additional shortcuts by C-23 hydroxylation have also been detected recently [PMID 17138693].
